# Dlgap1
Organism: Mus musculus (translated from human by orthology)
Evidence: text mining, prediction, high-throughput screens or automatic expansion of pathway diagrams; not curated as such by hand
Identifier: Q9D415
Protein name: DLG-associated protein 1

Text-mined or predicted regulation:
1. App (Amyloid-beta precursor protein) acts on Dlgap1 [Sparser; PMID 21829588]
2. Cdk2 (Cyclin-dependent kinase 2) acts on Dlgap1 [NetworKIN; PMID 17570479]
3. Csnk1e acts on Dlgap1 [NetworKIN; PMID 17570479]
4. Gsk3b (Glycogen synthase kinase-3 beta) acts on Dlgap1 [NetworKIN; PMID 17570479]
5. Mapk14 (Mitogen-activated protein kinase 14) acts on Dlgap1 [NetworKIN; PMID 17570479]
6. Prkcb (Protein kinase C beta type) acts on Dlgap1 [NetworKIN; PMID 17570479]
7. Prkdc (DNA-dependent protein kinase catalytic subunit) acts on Dlgap1 [NetworKIN; PMID 17570479]
8. Rps6ka3 (Ribosomal protein S6 kinase alpha-3) acts on Dlgap1 [NetworKIN; PMID 17570479]
9. Sgk1 (Serine/threonine-protein kinase Sgk1) acts on Dlgap1 [NetworKIN; PMID 17570479]
10. Transcription factors without a cited paper, each regulates transcription of Dlgap1: Arnt, Ascl1, Atf2, Atf3, Atf4, Bach1, Bach2, Bcl11a, Bmal1, Cebpg, Creb3, E2f5, Ebf1, Etv4, Fosl1, Fosl2, Foxa2, Foxk2, Foxm1, Foxp2, Gata6, Gtf2b, Irf1, Jun, Junb, Jund, Klf13, Lef1, Maff, Mafg, Mafk, Mbd2, Mybl2, Mynn, Nanog, Neurod1, Nfe2l2, Nr1h2, Nr2f2, Nr2f6, Onecut1, Pax6, Pknox1, Pou4f2, Pou5f1, Prox1, Rfx5, Six2, Smad1, Smad3, Smad4, Sox10, Sox6, Spi1, Tbp, Tbx21, Tcf4, Tcf7l2, Tead2, Terf1, Tfdp1, Tgif2, Vdr, Zbtb11, Zc3h8, Zfp644, Znf24, Znf318, Znf639 [ReMap, DoRothEA confidence D]; Bhlhe40, Spib [JASPAR, ReMap, DoRothEA confidence C]; Cdx2, Cebpb, Clock, Irf9, Nfe2l1, Tead4 [HOCOMOCO, ReMap, DoRothEA confidence C]; Cebpa [HOCOMOCO, PAZAR, ReMap, DoRothEA confidence B]; Ctcf, Foxp1 [PAZAR, ReMap, DoRothEA confidence B]; E2f1, Egr1, Esr1, Ets1, Fos, Foxa1, Gata2, Gata3, Hnf4a, Mitf, Prdm14, Stat1, Tal1, Tfap2c, Znf263 [PAZAR, DoRothEA confidence D]; Sox2 [ARACNe-GTEx, HOCOMOCO, JASPAR, PAZAR, ReMap, DoRothEA confidence A]
11. Phosphorylation at Ser77 by App [Sparser; PMID 21829588]
12. Phosphorylation at Ser134 by Cdk2 [KEA; PMID 17570479]; Gsk3b [KEA; PMID 17570479]; Rps6ka3 [KEA; PMID 17570479]
13. Phosphorylation at Ser154 by Prkdc [KEA; PMID 17570479]
14. Phosphorylation at Ser362 by Csnk1e [KEA; PMID 17570479]
15. Phosphorylation at Ser412 by Rps6ka3 [KEA; PMID 17570479]
16. Phosphorylation at Ser418 by Rps6ka3 [KEA; PMID 17570479]
17. Phosphorylation at Ser437 by Mapk14 [KEA; PMID 17570479]
18. Phosphorylation at Ser446 by Prkcb [KEA; PMID 17570479]; Rps6ka3 [KEA; PMID 17570479]; Sgk1 [KEA; PMID 17570479]